Organism: Fonsecaea monophora. Proteins placed by automatic annotation (unreviewed entries).

Member: pyridoxal 5'-phosphate synthase (glutamine hydrolyzing) (EC 4.3.3.6). Genes: AYO21_11703 (A0A177EQ68), AYO21_06534 (A0A177F6V4)
  aldehydo-D-ribose 5-phosphate + D-glyceraldehyde 3-phosphate + L-glutamine = pyridoxal 5'-phosphate + L-glutamate + phosphate + 3 H2O + H(+) [RHEA:31507]

Pathway: pyridoxal 5'-phosphate biosynthesis (cofactor biosynthesis) in Fonsecaea monophora.
